Lelliottia_amnigena_S32_bc32_testmultiplegenomes (TheMEMOLab/SalmonMicrobialGenomeAtlas_SMGA): Nitrogen metabolism
Organism: Lelliottia amnigena
3 reactions and 4 genes.

reaction | equation | compartment | EC | gene rule | PMID
HAMNOR: NADH:hydroxylamine oxidoreductase | H2O + NAD+ + Ammonium <-> 2 H+ + Hydroxylamine + NADH | cytosol | - | Lelliottia_amnigena_S32_bc32__testmultiplegenomes.RAST.CDS.943 or Lelliottia_amnigena_S32_bc32__testmultiplegenomes.RAST.CDS.942 | -
NODOx: nitric oxide dioxygenase | NADH + 2 Nitric oxide + 2 O2 -> H+ + NAD+ + 2 Nitrate | cytosol | 1.14.12.17 | Lelliottia_amnigena_S32_bc32__testmultiplegenomes.RAST.CDS.4249 or Lelliottia_amnigena_S32_bc32__testmultiplegenomes.RAST.CDS.4248 | -
NODOy: nitric oxide dioxygenase | NADPH + 2 Nitric oxide + 2 O2 -> H+ + NADP+ + 2 Nitrate | cytosol | 1.14.12.17 | Lelliottia_amnigena_S32_bc32__testmultiplegenomes.RAST.CDS.4248 or Lelliottia_amnigena_S32_bc32__testmultiplegenomes.RAST.CDS.4249 | -